EMBL GEMs Echinicola pacifica DSM 19836: Glycine and Serine Metabolism
Organism: Echinicola pacifica DSM 19836
8 reactions and 10 genes.
The model file names no subsystems; reactions are grouped by the subsystem or pathway that their identifiers have in BiGG, VMH, KEGG or MetaCyc, so a group may be only a fragment of its pathway.

1. D-serine dehydrogenase
   NADP+ + D-Serine <-> 2-Aminomalonate semialdehyde + H+ + NADPH  (cytosol)
   Genes: WP_018472718.1

2. L-serine dehydrogenase, EC 1.1.1.276
   NADP+ + L-Serine <-> 2-Aminomalonate semialdehyde + H+ + NADPH  (cytosol)
   Genes: WP_018472718.1

3. Glycine hydroxymethyltransferase, reversible, EC 2.1.2.1
   L-Serine + 5,6,7,8-Tetrahydrofolate <-> Glycine + H2O + 5,10-Methylenetetrahydrofolate  (cytosol)
   Genes: WP_018472505.1

4. Glycine C-acetyltransferase, EC 2.3.1.37
   Acetyl-CoA + Glycine <-> L-2-Amino-3-oxobutanoate + CoA  (cytosol)
   Genes: WP_018473679.1 or WP_026235895.1

5. Glycerate kinase, EC 2.7.1.31
   ATP + (R)-Glycerate -> D-Glycerate 2-phosphate + ADP + H+  (cytosol)
   Genes: WP_018473589.1

6. Phosphoglycerate dehydrogenase, EC 1.1.1.95
   3-Phospho-D-glycerate + NAD+ -> 3-Phosphohydroxypyruvate + H+ + NADH  (cytosol)
   Genes: WP_018474535.1 or WP_018475682.1

7. Phosphoserine transaminase, EC 2.6.1.52
   3-Phosphohydroxypyruvate + L-Glutamate -> 2-Oxoglutarate + O-Phospho-L-serine  (cytosol)
   Genes: WP_018472708.1

8. L-serine deaminase, EC 4.3.1.19
   L-Serine -> Ammonium + Pyruvate  (cytosol)
   Genes: WP_018471908.1 and WP_026235883.1

Genes: WP_018472718.1, WP_018472505.1, WP_018473679.1, WP_026235895.1, WP_018473589.1, WP_018474535.1, WP_018475682.1, WP_018472708.1, WP_018471908.1, WP_026235883.1